EMBL GEMs Corynebacterium pilosum DSM 20521: Anaplerotic Reactions
Organism: Corynebacterium pilosum DSM 20521
6 reactions and 7 genes.
The model file names no subsystems; reactions are grouped by the subsystem or pathway that their identifiers have in BiGG, VMH, KEGG or MetaCyc, so a group may be only a fragment of its pathway.

1. Malic enzyme (NAD), EC 1.1.1.39
   L-Malate + NAD+ → CO2 + NADH + Pyruvate  (cytosol)
   Genes: WP_018580954.1

2. Malic enzyme (NADP), EC 1.1.1.40
   L-Malate + NADP+ → CO2 + NADPH + Pyruvate  (cytosol)
   Genes: WP_018580954.1

3. Inorganic diphosphatase, EC 3.6.1.1
   H2O + Diphosphate → H+ + 2 Phosphate  (cytosol)
   Genes: WP_018580718.1 or WP_018580725.1 or WP_018581008.1

4. Inorganic triphosphatase, EC 3.6.1.25
   H2O + Inorganic triphosphate → H+ + Phosphate + Diphosphate  (cytosol)
   Genes: WP_018580718.1

5. Phosphoenolpyruvate carboxylase, EC 4.1.1.31
   CO2 + H2O + Phosphoenolpyruvate → H+ + Oxaloacetate + Phosphate  (cytosol)
   Genes: WP_018582012.1 or WP_081618023.1

6. Phosphoenolpyruvate carboxykinase, EC 4.1.1.49
   ATP + Oxaloacetate → ADP + CO2 + Phosphoenolpyruvate  (cytosol)
   Genes: WP_018582321.1

Genes: WP_018580954.1, WP_018580718.1, WP_018580725.1, WP_018581008.1, WP_018582012.1, WP_081618023.1, WP_018582321.1